MapMan bin: Cell cycle organisation > cytokinesis > cell-plate formation
Species: Coffea canephora
Database: MapMan bin assignment (PLAZA 5.0)
Identifier: 13.4.2
Parent bin: Cell cycle organisation > cytokinesis
Child terms with annotated genes: Cell cycle organisation > cytokinesis > cell-plate formation > protein kinase (alpha-AURORA/AUR) (1); Cell cycle organisation > cytokinesis > cell-plate formation > alpha-AURORA kinase activator (TPXL2/3) (2); Cell cycle organisation > cytokinesis > cell-plate formation > SNARE cell-plate vesicle fusion complex (9); Cell cycle organisation > cytokinesis > cell-plate formation > cell-plate-SNARE assembly protein (SEC11/KEULE) (2); Cell cycle organisation > cytokinesis > cell-plate formation > cell plate maturation factor (AIR9) (1); Cell cycle organisation > cytokinesis > cell-plate formation > phragmoplastin (DRP1) (5); Cell cycle organisation > cytokinesis > cell-plate formation > phragmoplastin-interacting factor (PHIP1) (1)

Cell cycle organisation > cytokinesis > cell-plate formation > protein kinase (alpha-AURORA/AUR) (1):
- Cc00_g09230

Cell cycle organisation > cytokinesis > cell-plate formation > alpha-AURORA kinase activator (TPXL2/3) (2):
Cc02_g03820, Cc08_g13550

Cell cycle organisation > cytokinesis > cell-plate formation > SNARE cell-plate vesicle fusion complex (9):
- Cc05_g06440
- Cc08_g01500
- Cc03_g04960
- Cc06_g03780
- Cc09_g06300
- Cc01_g11360
- Cc00_g10510
- Cc03_g07440
- Cc01_g17210

Cell cycle organisation > cytokinesis > cell-plate formation > cell-plate-SNARE assembly protein (SEC11/KEULE) (2):
Cc02_g23890, Cc08_g13280

Cell cycle organisation > cytokinesis > cell-plate formation > cell plate maturation factor (AIR9) (1):
- Cc09_g08230

Cell cycle organisation > cytokinesis > cell-plate formation > phragmoplastin (DRP1) (5):
Cc02_g25720, Cc02_g39380, Cc02_g39390, Cc08_g01790, Cc11_g07550

Cell cycle organisation > cytokinesis > cell-plate formation > phragmoplastin-interacting factor (PHIP1) (1):
- Cc02_g08350
